EMBL GEMs Spiroplasma citri R8 A2: Pentose phosphate pathway
Organism: Spiroplasma citri R8 A2
10 reactions and 6 genes.
The model file names no subsystems; reactions are grouped by the subsystem or pathway that their identifiers have in BiGG, VMH, KEGG or MetaCyc, so a group may be only a fragment of its pathway.

1. 6-phosphogluconate dehydratase (EDD), EC 4.2.1.12
   6-Phospho-D-gluconate => 2-Dehydro-3-deoxy-D-gluconate 6-phosphate + H2O  (cytosol)

2. 2-dehydro-3-deoxy-phosphogluconate aldolase (EDA), EC 4.1.2.55
   2-Dehydro-3-deoxy-D-gluconate 6-phosphate => Glyceraldehyde 3-phosphate + Pyruvate  (cytosol)
   Genes: SCITRI_RS02835 [WP_071937128_1]

3. Transketolase (TKT1), EC 2.2.1.1
   Alpha-D-Ribose 5-phosphate + D-Xylulose 5-phosphate <=> Glyceraldehyde 3-phosphate + Sedoheptulose 7-phosphate  (cytosol)
   Genes: tkt [WP_071937127_1] or tkt [WP_071937341_1]

4. Transketolase (TKT2), EC 2.2.1.1
   D-Erythrose 4-phosphate + D-Xylulose 5-phosphate <=> D-Fructose 6-phosphate + Glyceraldehyde 3-phosphate  (cytosol)
   Genes: tkt [WP_071937127_1] or tkt [WP_071937341_1]

5. Phosphofructokinase (s7p) (PFK_3), EC 2.7.1.11
   ATP + Sedoheptulose 7-phosphate => ADP + H+ + Sedoheptulose 1,7-bisphosphate  (cytosol)
   Genes: pfkA [WP_071937534_1]

6. Sedoheptulose 1,7-bisphosphate D-glyceraldehyde-3-phosphate-lyase (FBA3), EC 4.1.2.13
   Sedoheptulose 1,7-bisphosphate <=> Dihydroxyacetone phosphate + D-Erythrose 4-phosphate  (cytosol)

7. Glucose 6 phosphate isomerase (G6PI), EC 5.3.1.9
   D-Glucose 6-phosphate <=> Beta D glucose 6 phosphate  (cytosol)
   Genes: SCITRI_RS01475 [WP_071936931_1]

8. Phosphogluconate dehydrogenase (GND), EC 1.1.1.44
   6-Phospho-D-gluconate + NADP+ => CO2 + NADPH + D-Ribulose 5-phosphate  (cytosol)

9. Ribulose 5-phosphate 3-epimerase (RPE), EC 5.1.3.1
   D-Ribulose 5-phosphate <=> D-Xylulose 5-phosphate  (cytosol)
   Genes: rpe [WP_071937842_1]

10. Ribose-5-phosphate isomerase (RPI), EC 5.3.1.6
   Alpha-D-Ribose 5-phosphate <=> D-Ribulose 5-phosphate  (cytosol)
   Genes: rpiB [WP_071891791_1]

Genes: SCITRI_RS02835, SCITRI_RS01475, pfkA, rpe, rpiB, tkt